A KEGG organism pathway
Organism: Nonlabens dokdonensis (Prokaryotes > Bacteria > Bacteroidota > Nonlabens)
Projected from a reference pathway through KEGG orthologs, so not all of it need apply to this organism.

[Reactions]
D-Glucose 1-phosphate => dTDP-glucose. dTTP + D-Glucose 1-phosphate <=> Diphosphate + dTDP-glucose (R02328, EC 2.7.7.24). Catalysed by glucose-1-phosphate thymidylyltransferase: DDD_1545, rmlA (DDD_3561).
dTDP-glucose => dTDP-4-oxo-6-deoxy-D-glucose. dTDP-glucose <=> dTDP-4-oxo-6-deoxy-D-glucose + H2O (R06513, EC 4.2.1.46). Catalysed by dTDP-glucose 4,6-dehydratase: DDD_1366, DDD_3562.

This pathway is Acarbose and validamycin biosynthesis - Nonlabens dokdonensis.
KEGG pathway ndo00525
Class: Metabolism > Biosynthesis of other secondary metabolites
